Pentose and glucuronate interconversions - Mycobacteroides immunogenum
KEGG pathway miz00040
Organism: Mycobacteroides immunogenum (Prokaryotes > Bacteria > Actinomycetota > Mycobacteroides)
Genes are placed on KEGG's reference pathway by orthology. The organism may not use every step.
Class: Metabolism > Carbohydrate metabolism

Reactions:
* UDP-glucose <=> UDP-glucuronate. UDP-glucose + H2O + 2 NAD+ <=> UDP-glucuronate + 2 NADH + 2 H+ (R00286, EC 1.1.1.22). Catalysed by UDPglucose 6-dehydrogenase: BAB75_24595.
* D-Glucose 1-phosphate => UDP-glucose. UTP + D-Glucose 1-phosphate <=> Diphosphate + UDP-glucose (R00289, EC 2.7.7.9). Catalysed by UTP--glucose-1-phosphate uridylyltransferase: BAB75_05790.
* 2,5-Dioxopentanoate => 2-Oxoglutarate. 2,5-Dioxopentanoate + NAD+ + H2O <=> 2-Oxoglutarate + NADH + H+ (R11768, EC 1.2.1.-). Catalysed by alpha-ketoglutaric semialdehyde dehydrogenase: BAB75_04630.
* D-Ribulose 5-phosphate <=> D-Xylulose 5-phosphate (R01529, EC 5.1.3.1). Catalysed by ribulose-phosphate 3-epimerase: BAB75_15160.
* D-Ribulose 1-phosphate <=> Glycerone phosphate + Glycolaldehyde (R12696, EC 4.1.2.17). Catalysed by L-fuculose-phosphate aldolase: BAB75_05585.
